# Enzyme classification > EC_2 transferases > EC_2.6 transferase transferring nitrogenous group

Organism: Physcomitrium patens
Source: MapMan bin assignment (MapMan store resource 542)

Genes assigned to this bin (4):
- pp3s30_700v3.1
- pp3s30_720v3.1
- pp3s34_170v3.1
- pp3s34_610v3.1

Identifier: 50.2.6
Parent bin: Enzyme classification > EC_2 transferases
